Organism: Muntiacus muntjak. Proteins placed by automatic annotation (unreviewed entries).

Other members. Genes: FD754_018798 (A0A5N3UYE6), FD754_019232 (A0A5N3UZK7), FD754_018876 (A0A5N3UZW3), FD754_019850 (A0A5N3V1B1), FD754_020559 (A0A5N3V3A0), FD754_020486 (A0A5N3V4Q1), FD754_021446 (A0A5N3V7K1), FD754_022091 (A0A5N3V7V0), FD754_022203 (A0A5N3V812), FD754_022126 (A0A5N3V9Q1), FD754_011477 (A0A5N3VBM8), FD754_011645 (A0A5N3VCH2), FD754_012013 (A0A5N3VG48), FD754_013477 (A0A5N3VH41), FD754_013263 (A0A5N3VJY7), FD754_014557 (A0A5N3VK61), FD754_014340 (A0A5N3VKB0), FD754_015054 (A0A5N3VLQ9), FD754_016046 (A0A5N3VPG5), FD754_016778 (A0A5N3VRN0), FD754_016292 (A0A5N3VSQ9), FD754_016502 (A0A5N3VTD3), FD754_017325 (A0A5N3VU08), FD754_017435 (A0A5N3VUB3), FD754_017946 (A0A5N3VUP2), FD754_000097 (A0A5N3W2U8), FD754_002980 (A0A5N3WBG7), FD754_004658 (A0A5N3WFI4), FD754_004304 (A0A5N3WH94), FD754_003982 (A0A5N3WHQ9), FD754_006189 (A0A5N3WKN7), FD754_006343 (A0A5N3WMP3), FD754_007788 (A0A5N3WP92), FD754_006923 (A0A5N3WPC7), FD754_007955 (A0A5N3WPL3), FD754_008687 (A0A5N3WSB9), FD754_009026 (A0A5N3WSR9), FD754_010218 (A0A5N3WW24), FD754_009254 (A0A5N3WW67)

Pathway: oxidative phosphorylation (energy metabolism) in Muntiacus muntjak.
